MapMan bin: Cellular respiration > glycolysis > methylglyoxal degradation > hydroxy-acyl-glutathione hydrolase (GLX2)
Species: Solanum tuberosum
Database: MapMan bin assignment (PLAZA 5.0)
Identifier: 2.1.2.2
Parent bin: Cellular respiration > glycolysis > methylglyoxal degradation

Genes assigned to this bin (1):
- LOC102584437 (hydroxyacylglutathione hydrolase cytoplasmic-like)
